(R)-pantothenate biosynthesis in Methylacidimicrobium tartarophylax

Class: Cofactor biosynthesis. Proteins placed by automatic annotation (unreviewed entries).

Sub-pathway: (R)-pantoate from 3-methyl-2-oxobutanoate
Step 1 of 2: 3-methyl-2-oxobutanoate hydroxymethyltransferase (EC 2.1.2.11). Genes: panB (MAMT_00865, A0A5E6M9L1)
  (6R)-5,10-methylene-5,6,7,8-tetrahydrofolate + 3-methyl-2-oxobutanoate + H2O = 2-dehydropantoate + (6S)-5,6,7,8-tetrahydrofolate [RHEA:11824]
Step 2 of 2: 2-dehydropantoate 2-reductase (EC 1.1.1.169). Genes: panE (MAMT_01645, A0A5E6MCK7)
  (R)-pantoate + NADP(+) = 2-dehydropantoate + NADPH + H(+) [RHEA:16233]

Sub-pathway: (R)-pantothenate from (R)-pantoate and beta-alanine
Step 1 of 1: pantoate--beta-alanine ligase (AMP-forming) (EC 6.3.2.1). Genes: panC (MAMT_02086, A0A5E6MPT8)
  (R)-pantoate + beta-alanine + ATP = (R)-pantothenate + AMP + diphosphate + H(+) [RHEA:10912]
